Glycine biosynthesis in Stutzerimonas nosocomialis

Class: Amino-acid biosynthesis. Proteins placed by automatic annotation (unreviewed entries).

Sub-pathway: glycine from L-serine
Step 1 of 1: glycine hydroxymethyltransferase (EC 2.1.2.1). Genes: glyA (DN820_15535, A0A5R9QBQ2), glyA (DN820_05340, A0A5R9QHE8)
  (6R)-5,10-methylene-5,6,7,8-tetrahydrofolate + glycine + H2O = (6S)-5,6,7,8-tetrahydrofolate + L-serine [RHEA:15481]
